Glycine biosynthesis in Vreelandella populi

Class: Amino-acid biosynthesis. Proteins placed by automatic annotation (unreviewed entries).

Sub-pathway: glycine from L-serine
Step 1 of 1: glycine hydroxymethyltransferase (EC 2.1.2.1). Genes: glyA (ELY37_08795, A0A3S0YYM5), glyA (ELY37_06145, A0A433LEW8)
  (6R)-5,10-methylene-5,6,7,8-tetrahydrofolate + glycine + H2O = (6S)-5,6,7,8-tetrahydrofolate + L-serine [RHEA:15481]
